Putrescine biosynthesis via L-ornithine pathway in Oryza nivara

Class: Amine and polyamine biosynthesis. Proteins placed by automatic annotation (unreviewed entries).

Sub-pathway: putrescine from L-ornithine
Step 1 of 1: ornithine decarboxylase (EC 4.1.1.17). Genes: ONIVA02G18020 (A0A0E0G6M6), ONIVA04G01200 (A0A0E0GXD8), ONIVA09G19410 (A0A0E0IN39)
  L-ornithine + H(+) = putrescine + CO2 [RHEA:22964]
